Purine metabolism in Arthroderma benhamiae (strain ATCC MYA-4681 / CBS 112371)
Subsystem of Path2Models BMID000000141028, a genome-scale metabolic model of Arthroderma benhamiae (strain ATCC MYA-4681 / CBS 112371). It holds 78 reactions and 77 genes.
The model assigns no subsystems; reactions are grouped by the KEGG pathway of their KEGG reaction, so a group may be only a fragment of its pathway. Arrows are two-way because the pipeline did not curate directions.

1. ATP:pyruvate 2-O-phosphotransferase (MNXR4545_i), EC 2.7.1.40
   pyruvate + ATP <=> H(+) + ADP + phosphoenolpyruvate  (intracellular)
   Genes: ARB_06196 or ARB_06844

2. GTP:pyruvate 2-O-phosphotransferase (MNXR59149_i), EC 2.7.1.40
   H(+) + pyruvate + GTP <=> H(+) + GDP(2-) + phosphoenolpyruvate  (intracellular)
   Genes: ARB_06196 or ARB_06844

3. 2'-Deoxyguanosine 5'-diphosphate:oxidized-thioredoxin 2'-oxidoreductase (MNXR55888_i), EC 1.17.4.1
   thioredoxin + GDP(2-) <=> thioredoxin disulfide + H2O + dGDP  (intracellular)
   Genes: ARB_02698 or ARB_03411

4. ATP:dGMP phosphotransferase (MNXR55214_i), EC 2.7.4.12, 2.7.4.8
   dGDP + ADP <=> ATP + dGMP(2-)  (intracellular)
   Genes: ARB_02611 or ARB_02658

5. 2'-Deoxyguanosine 5'-triphosphate diphosphohydrolase (MNXR3894_i), EC 3.5.4.25, 3.6.1.-, 3.6.1.19, 3.6.1.23, 3.6.1.55, 3.6.1.56
   H2O + dGTP(3-) <=> H(+) + diphosphate(3-) + dGMP(2-)  (intracellular)
   Genes: ARB_03652

6. 5-phosphoribosylamine:diphosphate phospho-alpha-D-ribosyltransferase (glutamate-amidating) (MNXR55597_i), EC 2.4.2.14
   H2O + L-glutamine zwitterion + 5-phosphoribosyl diphosphate <=> diphosphate(3-) + 5-phosphonato-D-ribosylaminium(1-) + L-glutamate  (intracellular)
   Genes: ARB_07623

7. Xanthosine-5'-phosphate:L-glutamine amido-ligase (AMP-forming) (MNXR32727_i), EC 6.3.4.1, 6.3.5.2
   H2O + 5'-xanthylate(2-) + ATP + L-glutamine zwitterion <=> 2 H(+) + diphosphate(3-) + GMP(3-) + AMP + L-glutamate  (intracellular)
   Genes: ARB_02704

8. 5'-Phosphoribosylformylglycinamide:L-glutamine amido-ligase (ADP-forming) (MNXR55855_i), EC 6.3.5.3
   H2O + ATP + L-glutamine zwitterion + N(2)-formyl-N(1)-(5-phospho-D-ribosyl)glycinamide(2-) <=> H(+) + 2-(Formamido)-N1-(5-prime-phosphoribosyl)acetamidine + ADP + L-glutamate + phosphate  (intracellular)
   Genes: ARB_02868

9. 2-(Formamido)-N1-(5-phosphoribosyl)acetamidine cyclo-ligase (ADP-forming) (MNXR55853_i), EC 6.3.3.1
   H(+) + ATP + 2-(Formamido)-N1-(5-prime-phosphoribosyl)acetamidine <=> H(+) + 5-amino-1-(5-phosphonato-D-ribosyl)imidazol-3-ium + ADP + phosphate  (intracellular)
   Genes: ARB_04090

10. 1-(5-phospho-D-ribosyl)-5-amino-4-imidazolecarboxylate carboxy-lyase (MNXR592_i), EC 4.1.1.21
   2 H(+) + 5-amino-1-(5-phosphonato-D-ribosyl)imidazole-4-carboxylate <=> CO(2) + 5-amino-1-(5-phosphonato-D-ribosyl)imidazol-3-ium  (intracellular)
   Genes: ARB_04901

11. Urea amidohydrolase (MNXR5297_i), EC 3.5.1.5
   2 H(+) + urea + H2O <=> CO(2) + 2 NH4(+)  (intracellular)
   Genes: ARB_06162

12. (S)-ureidoglycolate amidohydrolase (decarboxylating) (MNXR5248_i), EC 3.5.3.19
   2 H(+) + H2O + (-)-ureidoglycolate <=> CO(2) + 2 NH4(+) + glyoxylate  (intracellular)
   Genes: ARB_06514

13. AMP aminohydrolase (MNXR714_i), EC 3.5.4.17, 3.5.4.6
   H(+) + AMP + H2O <=> IMP(2-) + NH4(+)  (intracellular)
   Genes: ARB_06421

14. IMP:L-aspartate ligase (GDP-forming) (MNXR54990_i), EC 6.3.4.4
   H(+) + IMP(2-) + L-aspartate(1-) + GTP <=> 2 H(+) + GDP(2-) + N(6)-(1,2-dicarboxylatoethyl)-AMP(4-) + phosphate  (intracellular)
   Genes: ARB_00056

15. N6-(1,2-dicarboxyethyl)AMP AMP-lyase (fumarate-forming) (MNXR514_i), EC 4.3.2.2
   AMP + fumarate(2-) <=> N(6)-(1,2-dicarboxylatoethyl)-AMP(4-)  (intracellular)
   Genes: ARB_03394

16. ATP:GMP phosphotransferase (MNXR55568_i), EC 2.7.4.8
   H(+) + GMP(3-) + ATP <=> GDP(2-) + ADP  (intracellular)
   Genes: ARB_02611 or ARB_02658

17. ATP:GDP phosphotransferase (MNXR55757_i), EC 2.7.4.6, 2.7.4.8
   H(+) + GTP + ADP <=> ATP + GDP(2-)  (intracellular)
   Genes: ARB_06844 or ARB_06196

18. IMP:NAD+ oxidoreductase (MNXR3100_i), EC 1.1.1.205
   H(+) + NADH(2-) + 5'-xanthylate(2-) <=> IMP(2-) + H2O + NAD(+)  (intracellular)
   Genes: ARB_00282

19. Inosine 5'-triphosphate pyrophosphohydrolase (MNXR3904_i), EC 3.6.1.-, 3.6.1.19, 3.6.1.8
   H2O + ITP(3-) <=> H(+) + diphosphate(3-) + IMP(2-)  (intracellular)
   Genes: ARB_03652

20. IMP 1,2-hydrolase (decyclizing) (MNXR3099_i), EC 2.1.2.3, 3.5.4.10
   IMP(2-) + H2O <=> 5-formamido-1-(5-phospho-D-ribosyl)imidazole-4-carboxamide(2-)  (intracellular)
   Genes: ARB_00121

21. 10-Formyltetrahydrofolate:5'-phosphoribosyl-5-amino-4-imidazolecarboxamide formyltransferase (MNXR588_i), EC 2.1.2.3
   10-formyltetrahydrofolate(2-) + 5-amino-1-(5-phospho-D-ribosyl)imidazole-4-carboxamide(2-) <=> 5-formamido-1-(5-phospho-D-ribosyl)imidazole-4-carboxamide(2-) + (6S)-5,6,7,8-tetrahydrofolate  (intracellular)
   Genes: ARB_00121 or ARB_04572 or ARB_04625

22. 5-formaminoimidazole-4-carboxamide-1-beta-D-ribofuranosyl 5'-monophosphate synthetase (MNXR589_i), EC 6.3.4.-
   ATP + 5-amino-1-(5-phospho-D-ribosyl)imidazole-4-carboxamide(2-) + formate <=> 5-formamido-1-(5-phospho-D-ribosyl)imidazole-4-carboxamide(2-) + ADP + phosphate  (intracellular)
   Genes: ARB_00121

23. 10-Formyltetrahydrofolate:5'-phosphoribosylglycinamide formyltransferase (MNXR2551_i), EC 2.1.2.2
   H(+) + N(2)-formyl-N(1)-(5-phospho-D-ribosyl)glycinamide(2-) + (6S)-5,6,7,8-tetrahydrofolate <=> 10-formyltetrahydrofolate(2-) + N(1)-(5-phospho-D-ribosyl)glycinamide(1-)  (intracellular)
   Genes: ARB_04572 or ARB_00121 or ARB_04625

24. 5-Phospho-D-ribosylamine:glycine ligase (ADP-forming) (MNXR4421_i), EC 6.3.4.13
   H(+) + N(1)-(5-phospho-D-ribosyl)glycinamide(1-) + ADP + phosphate <=> glycine + ATP + 5-phosphonato-D-ribosylaminium(1-)  (intracellular)
   Genes: ARB_04090

25. ATP diphosphate-lyase (cyclizing; 3',5'-cyclic-AMP-forming) (MNXR485_i), EC 4.6.1.1
   ATP <=> diphosphate(3-) + 3',5'-cyclic AMP(1-)  (intracellular)
   Genes: ARB_05256

26. ATP:polynucleotide adenylyltransferase (MNXR59150_i), EC 2.7.7.19, 2.7.7.48, 2.7.7.6
   ATP + A 3'-phosphopolynucleotide <=> diphosphate(3-) + A 3'-phosphopolynucleotide  (intracellular)
   Genes: ARB_00027 or ARB_00066 or ARB_00090 or ARB_00261 or ARB_01618 or ARB_02443 or ARB_03020 or ARB_03624 or ARB_04038 or ARB_04049 or ARB_04107 or ARB_04413 or ARB_04609 or ARB_04830 or ARB_06116 or ARB_06475 or ARB_07068 or ARB_07082 or ARB_07934

27. GTP:RNA guanylyltransferase (DNA-directed) (MNXR59156_i), EC 2.7.7.48, 2.7.7.6
   A 3'-phosphopolynucleotide + GTP <=> diphosphate(3-) + A 3'-phosphopolynucleotide  (intracellular)
   Genes: ARB_00027 or ARB_00066 or ARB_00090 or ARB_00261 or ARB_01618 or ARB_02443 or ARB_03020 or ARB_03624 or ARB_04038 or ARB_04049 or ARB_04107 or ARB_04413 or ARB_04609 or ARB_04830 or ARB_06116 or ARB_06475 or ARB_07068 or ARB_07082 or ARB_07934

28. Deoxyadenosine 5'-triphosphate:DNA deoxynucleotidyltransferase (DNA-directed) (MNXR14582_i), EC 2.7.7.7
   diphosphate(3-) + DNA <=> dATP + DNA  (intracellular)
   Genes: ARB_01095 or ARB_01174 or ARB_02538 or ARB_02629 or ARB_02740 or POL3 [ARB_03250] or ARB_03262 or cdc27 [ARB_03263] or POL12 [ARB_03366] or ARB_04532 or ARB_05121 or ARB_03390 or ARB_07331

29. ATP:dADP phosphotransferase (MNXR55765_i), EC 2.7.4.6
   ATP + dADP <=> dATP + ADP  (intracellular)
   Genes: ARB_06844 or ARB_06196

30. dATP:pyruvate 2-O-phosphotransferase (MNXR59224_i), EC 2.7.1.40
   pyruvate + dATP <=> H(+) + dADP + phosphoenolpyruvate  (intracellular)
   Genes: ARB_06196 or ARB_06844

31. 2'-Deoxyadenosine 5'-diphosphate:oxidized-thioredoxin 2'-oxidoreductase (MNXR55886_i), EC 1.17.4.1
   thioredoxin + ADP <=> thioredoxin disulfide + H2O + dADP  (intracellular)
   Genes: ARB_02698 or ARB_03411

32. ATP:dAMP phosphotransferase (MNXR55198_i), EC 2.7.4.11, 2.7.4.3
   dADP + ADP <=> ATP + dAMP  (intracellular)
   Genes: ARB_04230 or ARB_04531

33. dGTP:pyruvate 2-O-phosphotransferase (MNXR59293_i), EC 2.7.1.40
   pyruvate + dGTP(3-) <=> H(+) + dGDP + phosphoenolpyruvate  (intracellular)
   Genes: ARB_06196 or ARB_06844

34. ATP:dGDP phosphotransferase (MNXR55762_i), EC 2.7.4.6
   H(+) + ATP + dGDP <=> dGTP(3-) + ADP  (intracellular)
   Genes: ARB_06844 or ARB_06196

35. Deoxyguanosine 5'-triphosphate:DNA deoxynucleotidyltransferase (DNA-directed) (MNXR14583_i), EC 2.7.7.7
   diphosphate(3-) + DNA <=> dGTP(3-) + DNA  (intracellular)
   Genes: ARB_01095 or ARB_01174 or ARB_02538 or ARB_02629 or ARB_02740 or POL3 [ARB_03250] or ARB_03262 or cdc27 [ARB_03263] or POL12 [ARB_03366] or ARB_04532 or ARB_05121 or ARB_03390 or ARB_07331

36. AMP:diphosphate phospho-D-ribosyltransferase (MNXR54984_i), EC 2.4.2.7, 2.4.2.8
   adenine + 5-phosphoribosyl diphosphate <=> diphosphate(3-) + AMP  (intracellular)
   Genes: ARB_04654

37. Xanthosine-5'-phosphate:ammonia ligase (AMP-forming) (MNXR2788_i), EC 6.3.4.1, 6.3.5.2
   2 H(+) + diphosphate(3-) + GMP(3-) + AMP <=> NH4(+) + 5'-xanthylate(2-) + ATP  (intracellular)
   Genes: ARB_02704

38. Deoxyadenosine aminohydrolase (MNXR1403_i), EC 3.5.4.17, 3.5.4.4
   H(+) + H2O + 2'-deoxyadenosine <=> NH4(+) + 2'-deoxyinosine  (intracellular)
   Genes: ARB_01474

39. Deoxyinosine:orthophosphate ribosyltransferase (MNXR4527_i), EC 2.4.2.1, 2.4.2.4
   hypoxanthine + 2-deoxy-alpha-D-ribose 1-phosphate(2-) <=> phosphate + 2'-deoxyinosine  (intracellular)
   Genes: ARB_04266

40. Adenosine aminohydrolase (MNXR466_i), EC 3.5.4.4
   H(+) + H2O + adenosine <=> NH4(+) + inosine  (intracellular)
   Genes: ARB_01474

41. inosine:phosphate alpha-D-ribosyltransferase (MNXR4526_i), EC 2.4.2.1, 2.4.2.15, 2.4.2.44
   hypoxanthine + alpha-D-ribose 1-phosphate(2-) <=> inosine + phosphate  (intracellular)
   Genes: ARB_04266

42. XTP pyrophosphohydrolase (MNXR3896_i), EC 3.6.1.-, 3.6.1.19
   H(+) + diphosphate(3-) + 5'-xanthylate(2-) <=> XTP(3-) + H2O  (intracellular)
   Genes: ARB_03652

43. ATP:sulfate adenylyltransferase (MNXR4764_i), EC 2.7.7.4
   H(+) + ATP + sulfate <=> diphosphate(3-) + adenosine 5'-phosphosulfate  (intracellular)
   Genes: ARB_07278

44. APS:ATP adenylyltransferase (MNXR14853_i), EC 2.7.7.53
   P(1),P(4)-bis(5'-adenosyl) tetraphosphate(4-) + sulfate <=> adenosine 5'-phosphosulfate + ATP  (intracellular)
   Genes: ARB_05731 or ARB_06443

45. ATP:adenylylsulfate 3'-phosphotransferase (MNXR513_i), EC 2.7.1.25
   H(+) + 3'-phosphoadenosine-5'-phosphosulfate + ADP <=> adenosine 5'-phosphosulfate + ATP  (intracellular)
   Genes: ARB_05344

46. GTP diphosphohydrolase (diphosphate-forming) (MNXR3897_i), EC 3.5.4.25, 3.6.1.19, 3.6.1.55, 3.6.1.8, 3.6.1.9
   H2O + GTP <=> H(+) + diphosphate(3-) + GMP(3-)  (intracellular)
   Genes: ARB_03652

47. GMP:diphosphate 5-phospho-alpha-D-ribosyltransferase (MNXR55611_i), EC 2.4.2.22, 2.4.2.7, 2.4.2.8
   guanine + 5-phosphoribosyl diphosphate <=> diphosphate(3-) + GMP(3-)  (intracellular)
   Genes: ARB_04654

48. 2'-Deoxyinosine-5'-triphosphate pyrophosphohydrolase (MNXR55792_i), EC 3.6.1.-, 3.6.1.19
   dITP + H2O <=> H(+) + diphosphate(3-) + dIMP  (intracellular)
   Genes: ARB_03652

49. GTP diphosphate-lyase (cyclizing; 3',5'-cyclic-GMP-forming) (MNXR2843_i), EC 4.6.1.1, 4.6.1.2
   diphosphate(3-) + 3',5'-cyclic GMP(1-) <=> GTP  (intracellular)
   Genes: ARB_05256

50. 1-(5'-Phosphoribosyl)-5-amino-4-imidazolecarboxamide:pyrophosphate phosphoribosyltransferase (MNXR54985_i), EC 2.4.2.7
   5-phosphoribosyl diphosphate + 5-amino-4-imidazolecarboxyamide <=> diphosphate(3-) + 5-amino-1-(5-phospho-D-ribosyl)imidazole-4-carboxamide(2-)  (intracellular)
   Genes: ARB_04654

51. 1-(5'-Phosphoribosyl)-5-amino-4-(N-succinocarboxamide)-imidazole AMP-lyase (MNXR515_i), EC 4.3.2.2
   (2S)-2-[5-amino-1-(5-O-phosphonato-beta-D-ribosyl)imidazole-4-carboxamido]succinate <=> 5-amino-1-(5-phospho-D-ribosyl)imidazole-4-carboxamide(2-) + fumarate(2-)  (intracellular)
   Genes: ARB_03394

52. hypoxanthine:NAD+ oxidoreductase (MNXR3054_i), EC 1.1.1.204, 1.17.1.4
   H2O + hypoxanthine + NAD(+) <=> H(+) + NADH(2-) + 9H-xanthine  (intracellular)
   Genes: ARB_02280

53. xanthine:NAD+ oxidoreductase (MNXR5348_i), EC 1.1.1.204, 1.17.1.4
   H(+) + NADH(2-) + 7,9-dihydro-1H-purine-2,6,8(3H)-trione <=> 9H-xanthine + H2O + NAD(+)  (intracellular)
   Genes: ARB_02280

54. urate,NADH:oxygen oxidoreductase (5-hydroxyisourate forming) (MNXR8992_i), EC 1.14.13.113
   H(+) + NADH(2-) + dioxygen + 7,9-dihydro-1H-purine-2,6,8(3H)-trione <=> 5-hydroxyisouric acid + H2O + NAD(+)  (intracellular)
   Genes: ARB_05777

55. Urate:oxygen oxidoreductase (MNXR7357_i), EC 1.7.3.3
   H2O + dioxygen + 7,9-dihydro-1H-purine-2,6,8(3H)-trione <=> 5-hydroxyisouric acid + hydrogen peroxide  (intracellular)
   Genes: ARB_05777

56. 5-hydroxyisourate amidohydrolase (MNXR8375_i), EC 3.5.2.17
   H(+) + 5-hydroxy-2-oxo-4-ureido-2,5-dihydro-1H-imidazole-5-carboxylate <=> 5-hydroxyisouric acid + H2O  (intracellular)
   Genes: ARB_02050

57. Xanthine:oxygen oxidoreductase (MNXR5352_i), EC 1.17.3.2
   hydrogen peroxide + 7,9-dihydro-1H-purine-2,6,8(3H)-trione <=> 9H-xanthine + H2O + dioxygen  (intracellular)
   Genes: ARB_02280

58. Hypoxanthine:oxygen oxidoreductase (MNXR5351_i), EC 1.17.1.4, 1.17.3.2, 1.2.3.11
   H2O + hypoxanthine + dioxygen <=> 9H-xanthine + hydrogen peroxide  (intracellular)
   Genes: ARB_02280

59. Xanthosine:orthophosphate ribosyltransferase (MNXR4528_i), EC 2.4.2.-, 2.4.2.1
   9H-xanthine + alpha-D-ribose 1-phosphate(2-) <=> xanthosine + phosphate  (intracellular)
   Genes: ARB_04266

60. ATP:D-ribose-5-phosphate diphosphotransferase (MNXR55861_i), EC 2.7.6.1
   H(+) + AMP + 5-phosphoribosyl diphosphate <=> ATP + D-ribose 5-phosphate  (intracellular)
   Genes: ARB_00673 or ARB_02057 or ARB_02274

61. D-Ribose 1,5-phosphomutase (MNXR55844_i), EC 5.4.2.2, 5.4.2.7
   alpha-D-ribose 1-phosphate(2-) <=> D-ribose 5-phosphate  (intracellular)
   Genes: ARB_02523 or ARB_05514

62. 1-(5-Phosphoribosyl)-5-amino-4-carboxyimidazole:L-aspartate ligase (ADP-forming) (MNXR4425_i), EC 6.3.2.6
   H(+) + (2S)-2-[5-amino-1-(5-O-phosphonato-beta-D-ribosyl)imidazole-4-carboxamido]succinate + ADP + phosphate <=> ATP + L-aspartate(1-) + 5-amino-1-(5-phosphonato-D-ribosyl)imidazole-4-carboxylate  (intracellular)
   Genes: ARB_07311

63. ATP:ADP phosphatransferase (MNXR883_i), EC 2.4.2.12, 2.7.4.6, 3.6.4.10
   ATP + ADP <=> ATP + ADP  (intracellular)
   Genes: ARB_06844 or ARB_06196

64. ATP:AMP phosphotransferase (MNXR479_i), EC 2.7.4.3
   AMP + ATP <=> 2 ADP  (intracellular)
   Genes: ARB_04230 or ARB_04531

65. ATP:adenosine 5'-phosphotransferase (MNXR486_i), EC 2.7.1.20, 2.7.1.74
   H(+) + AMP + ADP <=> adenosine + ATP  (intracellular)
   Genes: ARB_04061

66. Adenosine:phosphate alpha-D-ribosyltransferase (MNXR4522_i), EC 2.4.2.1, 2.4.2.28
   adenosine + phosphate <=> adenine + alpha-D-ribose 1-phosphate(2-)  (intracellular)
   Genes: ARB_04266

67. Deoxyadenosine:orthophosphate ribosyltransferase (MNXR4523_i), EC 2.4.2.1, 2.4.2.4
   adenine + 2-deoxy-alpha-D-ribose 1-phosphate(2-) <=> 2'-deoxyadenosine + phosphate  (intracellular)
   Genes: ARB_04266

68. Adenosine ribohydrolase (MNXR56080_i), EC 3.2.2.1, 3.2.2.7, 3.2.2.8
   H2O + adenosine <=> adenine + beta-D-ribose  (intracellular)
   Genes: ARB_04266

69. guanosine:phosphate alpha-D-ribosyltransferase (MNXR4524_i), EC 2.4.2.1, 2.4.2.15
   guanine + alpha-D-ribose 1-phosphate(2-) <=> guanosine + phosphate  (intracellular)
   Genes: ARB_04266

70. Adenosine 5'-monophosphate phosphohydrolase (MNXR3880_i), EC 3.1.3.1, 3.1.3.2, 3.1.3.31, 3.1.3.5, 3.1.3.6, 3.6.1.11, 3.6.1.5, 3.6.1.9
   adenosine + phosphate <=> AMP + H2O  (intracellular)
   Genes: ARB_04061

71. ATP:IDP phosphotransferase (MNXR55766_i), EC 2.7.4.6
   H(+) + ATP + IDP <=> ITP(3-) + ADP  (intracellular)
   Genes: ARB_06844

72. Deoxyguanosine:orthophosphate ribosyltransferase (MNXR4525_i), EC 2.4.2.1, 2.4.2.4
   guanine + 2-deoxy-alpha-D-ribose 1-phosphate(2-) <=> 2'-deoxyguanosine + phosphate  (intracellular)
   Genes: ARB_04266

73. Allantoin amidohydrolase (MNXR55024_i), EC 3.5.2.5
   H2O + Allantoin <=> H(+) + allantoate  (intracellular)
   Genes: ARB_03419

74. Allantoate amidinohydrolase (MNXR665_i), EC 3.5.3.4
   H2O + allantoate <=> urea + (-)-ureidoglycolate  (intracellular)
   Genes: ARB_07757

75. guanosine 3'-diphosphate 5'-triphosphate 5'-phosphohydrolase (MNXR55609_i), EC 3.6.1.11, 3.6.1.40
   2 H(+) + guanosine 3',5'-bis(diphosphate) + phosphate <=> H(+) + guanosine 3'-diphosphate 5'-triphosphate + H2O  (intracellular)
   Genes: ARB_06851

76. ATP:dIDP phosphotransferase (MNXR55758_i), EC 2.7.4.6
   dIDP + ATP <=> dITP + ADP  (intracellular)
   Genes: ARB_06844

77. ADP:ATP adenylyltransferase (MNXR886_i), EC 2.7.7.53
   H(+) + ATP + ADP <=> P(1),P(4)-bis(5'-adenosyl) tetraphosphate(4-) + phosphate  (intracellular)
   Genes: ARB_05731 or ARB_06443

78. P1,P3-bis(5'-adenosyl)-triphosphate adenylohydrolase (MNXR7026_i), EC 3.6.1.29
   H2O + P(1),P(3)-bis(5'-adenosyl) triphosphate(4-) <=> 2 H(+) + AMP + ADP  (intracellular)
   Genes: ARB_06274

Genes: ARB_06196, ARB_06844, ARB_00673, ARB_02057, ARB_02274, ARB_02523, ARB_05514, ARB_02698, ARB_03411, ARB_02280, ARB_07623, ARB_04090, ARB_04572, ARB_00121, ARB_04625, ARB_03394, ARB_07311, ARB_04901, ARB_05256, ARB_00027, ARB_00066, ARB_00090, ARB_00261, ARB_01618, ARB_02443, ARB_03020, ARB_03624, ARB_04038, ARB_04049, ARB_04107, ARB_04413, ARB_04609, ARB_04830, ARB_06116, ARB_06475, ARB_07068, ARB_07082, ARB_07934, ARB_01095, ARB_01174, ARB_02538, ARB_02629, ARB_02740, POL3, ARB_03262, cdc27, POL12, ARB_04532, ARB_05121, ARB_03390, ARB_07331, ARB_04230, ARB_04531, ARB_00056, ARB_06421, ARB_04061, ARB_04654, ARB_01474, ARB_04266, ARB_00282, ARB_02704, ARB_02611, ARB_02658, ARB_07757, ARB_03419, ARB_05777, ARB_06162, ARB_05731, ARB_06443, ARB_06514, ARB_02050, ARB_06851, ARB_07278, ARB_02868, ARB_03652, ARB_06274, ARB_05344